Thhalv10008346m.g targets
Eutrema salsugineum, PlantRegMap

Method: promoter motif matches that lie in conserved elements or pass the FunTFBS conservation filter

Targets with a functional binding site (FunTFBS) (38):
Thhalv10000300m.g, Thhalv10001310m.g, Thhalv10002553m.g, Thhalv10002616m.g, Thhalv10003627m.g, Thhalv10004637m.g, Thhalv10004988m.g, Thhalv10005237m.g, Thhalv10005753m.g, Thhalv10007081m.g, Thhalv10007483m.g, Thhalv10007563m.g, Thhalv10007945m.g, Thhalv10008123m.g, Thhalv10008967m.g, Thhalv10009187m.g, Thhalv10010473m.g, Thhalv10010649m.g, Thhalv10011546m.g, Thhalv10014037m.g, Thhalv10014140m.g, Thhalv10014255m.g, Thhalv10014990m.g, Thhalv10015552m.g, Thhalv10017384m.g,
Thhalv10017770m.g, Thhalv10018960m.g, Thhalv10019020m.g, Thhalv10019841m.g, Thhalv10020977m.g, Thhalv10021444m.g, Thhalv10021951m.g, Thhalv10024879m.g, Thhalv10024882m.g, Thhalv10026165m.g, Thhalv10027875m.g, Thhalv10028469m.g, Thhalv10028885m.g

Targets with a motif in a conserved element (129):
Thhalv10001325m.g, Thhalv10003042m.g, Thhalv10003637m.g, Thhalv10003965m.g, Thhalv10004282m.g, Thhalv10004324m.g, Thhalv10004495m.g, Thhalv10004513m.g, Thhalv10004634m.g, Thhalv10004831m.g, Thhalv10004987m.g, Thhalv10005005m.g, Thhalv10005016m.g, Thhalv10005030m.g, Thhalv10005093m.g, Thhalv10005254m.g, Thhalv10005258m.g, Thhalv10005285m.g, Thhalv10005564m.g, Thhalv10005895m.g, Thhalv10006001m.g, Thhalv10006163m.g, Thhalv10006348m.g, Thhalv10006867m.g, Thhalv10007386m.g,
Thhalv10007908m.g, Thhalv10008268m.g, Thhalv10008616m.g, Thhalv10009054m.g, Thhalv10009139m.g, Thhalv10009156m.g, Thhalv10009233m.g, Thhalv10009347m.g, Thhalv10009416m.g, Thhalv10009533m.g, Thhalv10010451m.g, Thhalv10010679m.g, Thhalv10011733m.g, Thhalv10011763m.g, Thhalv10011764m.g, Thhalv10011865m.g, Thhalv10011883m.g, Thhalv10012524m.g, Thhalv10012527m.g, Thhalv10012735m.g, Thhalv10013072m.g, Thhalv10013112m.g, Thhalv10013142m.g, Thhalv10013150m.g, Thhalv10013531m.g,
Thhalv10013555m.g, Thhalv10013982m.g, Thhalv10014420m.g, Thhalv10014460m.g, Thhalv10014795m.g, Thhalv10014821m.g, Thhalv10015184m.g, Thhalv10015204m.g, Thhalv10015237m.g, Thhalv10015475m.g, Thhalv10015746m.g, Thhalv10015871m.g, Thhalv10016412m.g, Thhalv10016422m.g, Thhalv10016532m.g, Thhalv10016655m.g, Thhalv10016763m.g, Thhalv10017201m.g, Thhalv10017256m.g, Thhalv10017362m.g, Thhalv10017400m.g, Thhalv10017461m.g, Thhalv10017999m.g, Thhalv10018557m.g, Thhalv10018884m.g,
Thhalv10018969m.g, Thhalv10019016m.g, Thhalv10019066m.g, Thhalv10019142m.g, Thhalv10019225m.g, Thhalv10019250m.g, Thhalv10019382m.g, Thhalv10019650m.g, Thhalv10020034m.g, Thhalv10020143m.g, Thhalv10020219m.g, Thhalv10020350m.g, Thhalv10020966m.g, Thhalv10021049m.g, Thhalv10021077m.g, Thhalv10021080m.g, Thhalv10021121m.g, Thhalv10021204m.g, Thhalv10021246m.g, Thhalv10021431m.g, Thhalv10021597m.g, Thhalv10021737m.g, Thhalv10021813m.g, Thhalv10023290m.g, Thhalv10023527m.g,
Thhalv10023650m.g, Thhalv10024357m.g, Thhalv10024456m.g, Thhalv10024710m.g, Thhalv10024712m.g, Thhalv10024765m.g, Thhalv10024838m.g, Thhalv10024997m.g, Thhalv10025178m.g, Thhalv10025252m.g, Thhalv10025341m.g, Thhalv10025374m.g, Thhalv10025427m.g, Thhalv10025456m.g, Thhalv10025619m.g, Thhalv10025733m.g, Thhalv10025960m.g, Thhalv10025971m.g, Thhalv10026098m.g, Thhalv10026195m.g, Thhalv10026226m.g, Thhalv10026518m.g, Thhalv10026707m.g, Thhalv10027082m.g, Thhalv10027245m.g,
Thhalv10027405m.g, Thhalv10028898m.g, Thhalv10029178m.g, Thhalv10029464m.g
